A KEGG organism pathway
Organism: Arcanobacterium haemolyticum (Prokaryotes > Bacteria > Actinomycetota > Arcanobacterium)
The steps and any description are KEGG's general ones. This genome's genes are matched to them by orthology.

Reaction sequence 1 (genes listed for only part of it):
(1) D-Glucose 1-phosphate => ADP-glucose. ATP + D-Glucose 1-phosphate <=> Diphosphate + ADP-glucose (R00948, EC 2.7.7.27). Catalysed by glucose-1-phosphate adenylyltransferase: Arch_0928.
(2) ADP-glucose => Amylose. Reaction R02421. No gene is listed for this step.
(3) Amylose <=> Starch (R02110, EC 2.4.1.18). Catalysed by 1,4-alpha-glucan branching enzyme: Arch_0383.
(4) Starch => Maltodextrin. Starch + n H2O <=> (n+1) Maltodextrin (R11261, EC 3.2.1.68). Catalysed by isoamylase: Arch_0391, Arch_0802.
(5) Maltodextrin <=> 1-alpha-D-[(1->4)-alpha-D-Glucosyl](n-1)-alpha-D-glucopyranoside (R01824, EC 5.4.99.15). Catalysed by (1->4)-alpha-D-glucan 1-alpha-D-glucosylmutase: Arch_0801.
(6) 1-alpha-D-[(1->4)-alpha-D-Glucosyl](n-1)-alpha-D-glucopyranoside => alpha,alpha-Trehalose. 1-alpha-D-[(1->4)-alpha-D-Glucosyl](n-1)-alpha-D-glucopyranoside + H2O <=> alpha,alpha-Trehalose + Maltodextrin (R11256, EC 3.2.1.141). Catalysed by maltooligosyltrehalose trehalohydrolase: Arch_0800.

Reaction sequence 2:
(1) Starch => D-Glucose 1-phosphate. Starch + Orthophosphate <=> Amylose + D-Glucose 1-phosphate (R02111, EC 2.4.1.1). Catalysed by glycogen phosphorylase: Arch_0388; 4-alpha-glucanotransferase: Arch_0469.
(2) D-Glucose 1-phosphate <=> D-Glucose 6-phosphate (R08639, EC 5.4.2.2). Catalysed by phosphoglucomutase: Arch_0131.

Further reactions:
  D-Glucose => D-Glucose 6-phosphate. ATP + D-Glucose <=> ADP + D-Glucose 6-phosphate (R00299, EC 2.7.1.2). Catalysed by glucokinase: Arch_0056, Arch_0330.
  D-Glucose 6-phosphate <=> D-Fructose 6-phosphate (R00771, EC 5.3.1.9). Catalysed by glucose-6-phosphate isomerase: Arch_1289.
  alpha,alpha-Trehalose => alpha,alpha'-Trehalose 6-phosphate. alpha,alpha-Trehalose + Protein N(pi)-phospho-L-histidine <=> alpha,alpha'-Trehalose 6-phosphate + Protein histidine (R02780, EC 2.7.1.201). Catalysed by sugar PTS system EIIA component: Arch_1588.
  D-Glucose 1-phosphate + ADP-glucose => alpha-Maltose 1-phosphate. ADP-glucose + D-Glucose 1-phosphate <=> ADP + alpha-Maltose 1-phosphate (R11530, EC 2.4.1.342). Catalysed by alpha-maltose-1-phosphate synthase: Arch_0927.
  alpha-Maltose 1-phosphate => Amylose. alpha-Maltose 1-phosphate + Amylose(n) <=> Orthophosphate + Amylose(n+2) (R09994, EC 2.4.99.16). Catalysed by starch synthase (maltosyl-transferring): Arch_0386.
  Starch <=> Dextrin + Maltose (R02112, EC 3.2.1.1). Catalysed by maltose alpha-D-glucosyltransferase / alpha-amylase: Arch_0385.
  Maltose => D-Glucose. Maltose + H2O <=> 2 D-Glucose (R00028, EC 3.2.1.20). Catalysed by alpha-glucosidase: Arch_0377.
  Maltose <=> alpha,alpha-Trehalose (R01557, EC 5.4.99.16). Catalysed by maltose alpha-D-glucosyltransferase / alpha-amylase: Arch_0385.
  Maltose => Maltose 6'-phosphate. Protein N(pi)-phospho-L-histidine + Maltose <=> Protein histidine + Maltose 6'-phosphate (R04111, EC 2.7.1.208). Catalysed by sugar PTS system EIIA component: Arch_1588.
  Maltose => D-Glucose + Amylose. Amylose + n D-Glucose <=> n Maltose (R05196, EC 2.4.1.25). Catalysed by 4-alpha-glucanotransferase: Arch_0469.
  Maltose => alpha-Maltose 1-phosphate. ATP + Maltose <=> ADP + alpha-Maltose 1-phosphate (R09945, EC 2.7.1.175). Catalysed by maltokinase: Arch_0384.
  Maltodextrin => Maltose. Maltodextrin + H2O <=> Maltose (R11262, EC 3.2.1.1). Catalysed by maltose alpha-D-glucosyltransferase / alpha-amylase: Arch_0385.
  Sucrose => D-Glucose + D-Fructose. Sucrose + H2O <=> D-Fructose + D-Glucose (R00801, EC 3.2.1.20). Catalysed by alpha-glucosidase: Arch_0377.
  D-Fructose => D-Fructose 6-phosphate. ATP + D-Fructose <=> ADP + D-Fructose 6-phosphate (R00760, EC 2.7.1.4). Catalysed by fructokinase: Arch_0036, Arch_1502.

Name of this pathway: Starch and sucrose metabolism - Arcanobacterium haemolyticum
KEGG pathway ahe00500
Class: Metabolism > Carbohydrate metabolism
